Terpenoid backbone biosynthesis - Enterobacter cancerogenus
KEGG pathway ecan00900
Organism: Enterobacter cancerogenus (Prokaryotes > Bacteria > Enterobacteria > Enterobacter)
Genes are placed on KEGG's reference pathway by orthology. The organism may not use every step.
Class: Metabolism > Metabolism of terpenoids and polyketides

[C5 isoprenoid biosynthesis, non-mevalonate pathway (module M00096, complete in this genome)]
Step 1: D-Glyceraldehyde 3-phosphate + Pyruvate <=> 1-Deoxy-D-xylulose 5-phosphate. Pyruvate + D-Glyceraldehyde 3-phosphate <=> 1-Deoxy-D-xylulose 5-phosphate + CO2 (R05636, EC 2.2.1.7). Catalysed by 1-deoxy-D-xylulose-5-phosphate synthase: CWI88_17425.
Step 2: 1-Deoxy-D-xylulose 5-phosphate => 2-C-Methyl-D-erythritol 4-phosphate. 2-C-Methyl-D-erythritol 4-phosphate + NADP+ <=> 1-Deoxy-D-xylulose 5-phosphate + NADPH + H+ (R05688, EC 1.1.1.267). Catalysed by 1-deoxy-D-xylulose-5-phosphate reductoisomerase: CWI88_18065.
Step 3: 2-C-Methyl-D-erythritol 4-phosphate => 4-(Cytidine 5'-diphospho)-2-C-methyl-D-erythritol. 2-C-Methyl-D-erythritol 4-phosphate + CTP <=> 4-(Cytidine 5'-diphospho)-2-C-methyl-D-erythritol + Diphosphate (R05633, EC 2.7.7.60). Catalysed by 2-C-methyl-D-erythritol 4-phosphate cytidylyltransferase: CWI88_04655.
Step 4: 4-(Cytidine 5'-diphospho)-2-C-methyl-D-erythritol => 2-Phospho-4-(cytidine 5'-diphospho)-2-C-methyl-D-erythritol. 4-(Cytidine 5'-diphospho)-2-C-methyl-D-erythritol + ATP <=> 2-Phospho-4-(cytidine 5'-diphospho)-2-C-methyl-D-erythritol + ADP (R05634, EC 2.7.1.148). Catalysed by 4-diphosphocytidyl-2-C-methyl-D-erythritol kinase: CWI88_09560.
Step 5: 2-Phospho-4-(cytidine 5'-diphospho)-2-C-methyl-D-erythritol => 2-C-Methyl-D-erythritol 2,4-cyclodiphosphate. 2-Phospho-4-(cytidine 5'-diphospho)-2-C-methyl-D-erythritol <=> 2-C-Methyl-D-erythritol 2,4-cyclodiphosphate + CMP (R05637, EC 4.6.1.12). Catalysed by 2-C-methyl-D-erythritol 2,4-cyclodiphosphate synthase: CWI88_04660.
Step 6: 2-C-Methyl-D-erythritol 2,4-cyclodiphosphate => 1-Hydroxy-2-methyl-2-butenyl 4-diphosphate. 2-C-Methyl-D-erythritol 2,4-cyclodiphosphate + 2 Reduced ferredoxin <=> 1-Hydroxy-2-methyl-2-butenyl 4-diphosphate + H2O + 2 Oxidized ferredoxin (R08689, EC 1.17.7.1). Catalysed by (E)-4-hydroxy-3-methylbut-2-enyl-diphosphate synthase: CWI88_05960. Alternatively: 1-Hydroxy-2-methyl-2-butenyl 4-diphosphate + H2O + Oxidized flavodoxin <=> 2-C-Methyl-D-erythritol 2,4-cyclodiphosphate + Reduced flavodoxin (R10859, EC 1.17.7.3). Catalysed by (E)-4-hydroxy-3-methylbut-2-enyl-diphosphate synthase: CWI88_05960.
Step 7: 1-Hydroxy-2-methyl-2-butenyl 4-diphosphate => Isopentenyl diphosphate. 1-Hydroxy-2-methyl-2-butenyl 4-diphosphate + 2 Reduced ferredoxin + 2 H+ <=> Isopentenyl diphosphate + 2 Oxidized ferredoxin + H2O (R05884, EC 1.17.7.4). Catalysed by 4-hydroxy-3-methylbut-2-en-1-yl diphosphate reductase: CWI88_18810.
Step 8: Isopentenyl diphosphate <=> Dimethylallyl diphosphate (R01123, EC 5.3.3.2). Catalysed by isopentenyl-diphosphate Delta-isomerase: CWI88_04140.

[C10-C20 isoprenoid biosynthesis, bacteria (module M00364, complete in this genome)]
Step 1: Dimethylallyl diphosphate + Isopentenyl diphosphate => Geranyl diphosphate. Dimethylallyl diphosphate + Isopentenyl diphosphate <=> Diphosphate + Geranyl diphosphate (R01658, EC 2.5.1.1). Catalysed by farnesyl diphosphate synthase: CWI88_17420.
Step 2: Geranyl diphosphate + Isopentenyl diphosphate => trans,trans-Farnesyl diphosphate. Geranyl diphosphate + Isopentenyl diphosphate <=> Diphosphate + trans,trans-Farnesyl diphosphate (R02003, EC 2.5.1.10). Catalysed by farnesyl diphosphate synthase: CWI88_17420.
Step 3: trans,trans-Farnesyl diphosphate + Isopentenyl diphosphate => Geranylgeranyl diphosphate. Reaction R02061. No gene is listed for this step.

[Further reactions]
* Acetyl-CoA <=> Acetoacetyl-CoA. 2 Acetyl-CoA <=> CoA + Acetoacetyl-CoA (R00238, EC 2.3.1.9). Catalysed by acetyl-CoA C-acetyltransferase: CWI88_04210.
* trans-Anhydromevalonate 5-phosphate => Isopentenyl phosphate. trans-Anhydromevalonate 5-phosphate <=> Isopentenyl phosphate + CO2 (R12895, EC 4.1.1.126). Catalysed by flavin prenyltransferase: CWI88_04710, CWI88_06630.
* 1-Hydroxy-2-methyl-2-butenyl 4-diphosphate => Dimethylallyl diphosphate. Dimethylallyl diphosphate + 2 Oxidized ferredoxin + H2O <=> 1-Hydroxy-2-methyl-2-butenyl 4-diphosphate + 2 Reduced ferredoxin + 2 H+ (R08210, EC 1.17.7.4). Catalysed by 4-hydroxy-3-methylbut-2-en-1-yl diphosphate reductase: CWI88_18810.
* trans,trans-Farnesyl diphosphate => di-trans,poly-cis-Undecaprenyl diphosphate. trans,trans-Farnesyl diphosphate + 8 Isopentenyl diphosphate <=> di-trans,poly-cis-Undecaprenyl diphosphate + 8 Diphosphate (R06447, EC 2.5.1.31). Catalysed by undecaprenyl diphosphate synthase: CWI88_18060.
* trans,trans-Farnesyl diphosphate => all-trans-Octaprenyl diphosphate. trans,trans-Farnesyl diphosphate + 5 Isopentenyl diphosphate <=> all-trans-Octaprenyl diphosphate + 5 Diphosphate (R09248, EC 2.5.1.90). Catalysed by octaprenyl-diphosphate synthase: CWI88_02515.

[Modules complete in this genome]
* C10-C20 isoprenoid biosynthesis, bacteria (M00364)
* C5 isoprenoid biosynthesis, non-mevalonate pathway (M00096)
